Organism: Fructobacillus durionis. Proteins placed by automatic annotation (unreviewed entries).

Member: thymidylate synthase (EC 2.1.1.45). Genes: thyA (SAMN05660453_0106, A0A1I1DTU2)
  dUMP + (6R)-5,10-methylene-5,6,7,8-tetrahydrofolate = 7,8-dihydrofolate + dTMP [RHEA:12104]

Pathway: dTTP biosynthesis (pyrimidine metabolism) in Fructobacillus durionis.
